Peptidoglycan biosynthesis - Denitrificimonas caeni
KEGG pathway dce00550
Organism: Denitrificimonas caeni (Prokaryotes > Bacteria > other Gammaproteobacteria > Denitrificimonas)
Projected from a reference pathway through KEGG orthologs, so not all of it need apply to this organism.
Class: Metabolism > Glycan biosynthesis and metabolism

Reactions
  UDP-N-acetyl-alpha-D-glucosamine => UDP-N-acetyl-3-(1-carboxyvinyl)-D-glucosamine. Phosphoenolpyruvate + UDP-N-acetyl-alpha-D-glucosamine <=> UDP-N-acetyl-3-(1-carboxyvinyl)-D-glucosamine + Orthophosphate (R00660, EC 2.5.1.7). Catalysed by UDP-N-acetylglucosamine 1-carboxyvinyltransferase: murA (O6P33_04285).
  UDP-N-acetyl-3-(1-carboxyvinyl)-D-glucosamine => UDP-N-acetylmuramate. UDP-N-acetylmuramate + NAD+ <=> UDP-N-acetyl-3-(1-carboxyvinyl)-D-glucosamine + NADH + H+ (R03191, EC 1.3.1.98). Catalysed by UDP-N-acetylmuramate dehydrogenase: murB (O6P33_06080).
  UDP-N-acetylmuramate => UDP-N-acetylmuramoyl-L-alanine. ATP + UDP-N-acetylmuramate + L-Alanine <=> ADP + Orthophosphate + UDP-N-acetylmuramoyl-L-alanine (R03193, EC 6.3.2.8). Catalysed by UDP-N-acetylmuramate--alanine ligase: murC (O6P33_12915).
  UDP-N-acetylmuramoyl-L-alanine => UDP-N-acetylmuramoyl-L-alanyl-D-glutamate. ATP + UDP-N-acetylmuramoyl-L-alanine + D-Glutamate <=> ADP + Orthophosphate + UDP-N-acetylmuramoyl-L-alanyl-D-glutamate (R02783, EC 6.3.2.9). Catalysed by UDP-N-acetylmuramoylalanine--D-glutamate ligase: murD (O6P33_12930).
  UDP-N-acetylmuramoyl-L-alanyl-gamma-D-glutamyl-L-lysine + D-Alanyl-D-alanine => UDPMurNAc(oyl-L-Ala-D-gamma-Glu-L-Lys-D-Ala-D-Ala). ATP + UDP-N-acetylmuramoyl-L-alanyl-gamma-D-glutamyl-L-lysine + D-Alanyl-D-alanine <=> ADP + Orthophosphate + UDPMurNAc(oyl-L-Ala-D-gamma-Glu-L-Lys-D-Ala-D-Ala) (R04573, EC 6.3.2.10). Catalysed by UDP-N-acetylmuramoyl-tripeptide--D-alanyl-D-alanine ligase: O6P33_12940.
  UDPMurNAc(oyl-L-Ala-D-gamma-Glu-L-Lys-D-Ala-D-Ala) + di-trans,poly-cis-Undecaprenyl phosphate => MurAc(oyl-L-Ala-D-gamma-Glu-L-Lys-D-Ala-D-Ala)-diphospho-undecaprenol. UDPMurNAc(oyl-L-Ala-D-gamma-Glu-L-Lys-D-Ala-D-Ala) + di-trans,poly-cis-Undecaprenyl phosphate <=> UMP + MurAc(oyl-L-Ala-D-gamma-Glu-L-Lys-D-Ala-D-Ala)-diphospho-undecaprenol (R05629, EC 2.7.8.13). Catalysed by phospho-N-acetylmuramoyl-pentapeptide-transferase: mraY (O6P33_12935).
  MurAc(oyl-L-Ala-D-gamma-Glu-L-Lys-D-Ala-D-Ala)-diphospho-undecaprenol => Undecaprenyl-diphospho-N-acetylmuramoyl-(N-acetylglucosamine)-L-alanyl-gamma-D-glutamyl-L-lysyl-D-alanyl-D-alanine. MurAc(oyl-L-Ala-D-gamma-Glu-L-Lys-D-Ala-D-Ala)-diphospho-undecaprenol + UDP-N-acetyl-alpha-D-glucosamine <=> Undecaprenyl-diphospho-N-acetylmuramoyl-(N-acetylglucosamine)-L-alanyl-gamma-D-glutamyl-L-lysyl-D-alanyl-D-alanine + UDP (R05662, EC 2.4.1.227). Catalysed by UDP-N-acetylglucosamine--N-acetylmuramyl-(pentapeptide) pyrophosphoryl-undecaprenol N-acetylglucosamine transferase: murG (O6P33_12920).
  UDP-N-acetylmuramoyl-L-alanyl-D-glutamate => UDP-N-acetylmuramoyl-L-alanyl-gamma-D-glutamyl-meso-2,6-diaminopimelate. ATP + UDP-N-acetylmuramoyl-L-alanyl-D-glutamate + meso-2,6-Diaminoheptanedioate <=> ADP + Orthophosphate + UDP-N-acetylmuramoyl-L-alanyl-gamma-D-glutamyl-meso-2,6-diaminopimelate (R02788, EC 6.3.2.13). Catalysed by UDP-N-acetylmuramoyl-L-alanyl-D-glutamate--2,6-diaminopimelate ligase: O6P33_12945.
  UDP-N-acetylmuramoyl-L-alanyl-gamma-D-glutamyl-meso-2,6-diaminopimelate + D-Alanyl-D-alanine => UDP-N-acetylmuramoyl-L-alanyl-D-glutamyl-6-carboxy-L-lysyl-D-alanyl-D-alanine. ATP + UDP-N-acetylmuramoyl-L-alanyl-gamma-D-glutamyl-meso-2,6-diaminopimelate + D-Alanyl-D-alanine <=> ADP + Orthophosphate + UDP-N-acetylmuramoyl-L-alanyl-D-glutamyl-6-carboxy-L-lysyl-D-alanyl-D-alanine (R04617, EC 6.3.2.10). Catalysed by UDP-N-acetylmuramoyl-tripeptide--D-alanyl-D-alanine ligase: O6P33_12940.
  UDP-N-acetylmuramoyl-L-alanyl-D-glutamyl-6-carboxy-L-lysyl-D-alanyl-D-alanine + di-trans,poly-cis-Undecaprenyl phosphate => Undecaprenyl-diphospho-N-acetylmuramoyl-L-alanyl-D-glutamyl-meso-2,6-diaminopimeloyl-D-alanyl-D-alanine. UDP-N-acetylmuramoyl-L-alanyl-D-glutamyl-6-carboxy-L-lysyl-D-alanyl-D-alanine + di-trans,poly-cis-Undecaprenyl phosphate <=> UMP + Undecaprenyl-diphospho-N-acetylmuramoyl-L-alanyl-D-glutamyl-meso-2,6-diaminopimeloyl-D-alanyl-D-alanine (R05630, EC 2.7.8.13). Catalysed by phospho-N-acetylmuramoyl-pentapeptide-transferase: mraY.
  Undecaprenyl-diphospho-N-acetylmuramoyl-L-alanyl-D-glutamyl-meso-2,6-diaminopimeloyl-D-alanyl-D-alanine => Undecaprenyl-diphospho-N-acetylmuramoyl-(N-acetylglucosamine)-L-alanyl-D-glutamyl-meso-2,6-diaminopimeloyl-D-alanyl-D-alanine. Undecaprenyl-diphospho-N-acetylmuramoyl-L-alanyl-D-glutamyl-meso-2,6-diaminopimeloyl-D-alanyl-D-alanine + UDP-N-acetyl-alpha-D-glucosamine <=> Undecaprenyl-diphospho-N-acetylmuramoyl-(N-acetylglucosamine)-L-alanyl-D-glutamyl-meso-2,6-diaminopimeloyl-D-alanyl-D-alanine + UDP (R05032, EC 2.4.1.227). Catalysed by UDP-N-acetylglucosamine--N-acetylmuramyl-(pentapeptide) pyrophosphoryl-undecaprenol N-acetylglucosamine transferase: murG.
  UDP-N-acetyl-3-(1-carboxyvinyl)-D-glucosamine => UDP-N-acetylmuramate. UDP-N-acetylmuramate + NADP+ <=> UDP-N-acetyl-3-(1-carboxyvinyl)-D-glucosamine + NADPH + H+ (R03192, EC 1.3.1.98). Catalysed by UDP-N-acetylmuramate dehydrogenase: murB.
  D-Alanine <=> D-Alanyl-D-alanine. ATP + 2 D-Alanine <=> ADP + Orthophosphate + D-Alanyl-D-alanine (R01150, EC 6.3.2.4). Catalysed by D-alanine-D-alanine ligase: O6P33_12910.
  trans,trans-Farnesyl diphosphate => di-trans,poly-cis-Undecaprenyl diphosphate. trans,trans-Farnesyl diphosphate + 8 Isopentenyl diphosphate <=> di-trans,poly-cis-Undecaprenyl diphosphate + 8 Diphosphate (R06447, EC 2.5.1.31). Catalysed by undecaprenyl diphosphate synthase: uppS (O6P33_11565).
  di-trans,poly-cis-Undecaprenyl diphosphate => di-trans,poly-cis-Undecaprenyl phosphate. di-trans,poly-cis-Undecaprenyl diphosphate + H2O <=> di-trans,poly-cis-Undecaprenyl phosphate + Orthophosphate (R05627, EC 3.6.1.27). Catalysed by undecaprenyl-diphosphatase: O6P33_07990.

Other genes on the map
  mtgA (O6P33_03635): monofunctional biosynthetic peptidoglycan transglycosylase [K03814; EC 2.4.99.28]
  O6P33_03350: penicillin-binding protein 1A [K05366; EC 2.4.99.28, 3.4.16.4]
  mrcB (O6P33_03955): penicillin-binding protein 1B [K05365; EC 2.4.99.28, 3.4.16.4]
  pbpC (O6P33_07670): peptidoglycan glycosyltransferase PbpC [K05367; EC 2.4.99.28]
  mrdA (O6P33_06300): penicillin-binding protein 2 [K05515; EC 3.4.16.4]
  O6P33_12950: penicillin-binding protein 2 [K03587; EC 3.4.16.4]
  O6P33_06320: D-alanyl-D-alanine carboxypeptidase [K07258; EC 3.4.16.4]
  dacB (O6P33_09230): D-alanyl-D-alanine carboxypeptidase/D-alanyl-D-alanine-endopeptidase [K07259; EC 3.4.16.4, 3.4.21.-]
